One subsystem of EMBL GEMs Brevundimonas aveniformis DSM 17977, a genome-scale metabolic model of Brevundimonas aveniformis DSM 17977: 55 reactions and 33 genes.
The model file names no subsystems; reactions are grouped by the subsystem or pathway that their identifiers have in BiGG, VMH, KEGG or MetaCyc, so a group may be only a fragment of its pathway.

1. Acetyl-CoA acyltransferase (hexadecanoyl-CoA), (r)
   3-Oxooctadecanoyl-CoA + CoA ⇌ Acetyl-CoA + Palmitoyl-CoA (n-C16:0CoA)  (cytosol)
   Genes: WP_029086998.1

2. Acetyl-CoA C-acetyltransferase, EC 2.3.1.9
   2 Acetyl-CoA ⇌ Acetoacetyl-CoA + CoA  (cytosol)
   Genes: WP_029086725.1 or WP_029086798.1 or WP_029086998.1

3. 3-hydroxyacyl-CoA dehydrogenase (acetoacetyl-CoA), EC 1.1.1.35
   Acetoacetyl-CoA + H+ + NADH ⇌ (S)-3-Hydroxybutanoyl-CoA + NAD+  (cytosol)
   Genes: WP_029086011.1

4. 3-hydroxyacyl-CoA dehydratase (3-hydroxybutanoyl-CoA), EC 4.2.1.55
   (S)-3-Hydroxybutanoyl-CoA ⇌ Crotonoyl-CoA + H2O  (cytosol)
   Genes: WP_029085827.1 or WP_029085830.1 or WP_029086020.1 or WP_029086682.1 or WP_029087476.1 or WP_051257251.1

5. Acyl-CoA dehydrogenase (butanoyl-CoA), EC 1.3.99.3
   Butanoyl-CoA + FAD ⇌ Crotonoyl-CoA + FADH2  (cytosol)
   Genes: WP_029085829.1 or WP_029086169.1 or WP_029086170.1 or WP_029086519.1 or WP_029086520.1 or WP_029086910.1 or WP_029087662.1

6. 3-hydroxyacyl-CoA dehydrogenase (acetoacetyl-CoA), EC 1.1.1.35
   (S)-3-Hydroxybutanoyl-CoA + NAD+ → Acetoacetyl-CoA + H+ + NADH  (cytosol)
   Genes: WP_029085827.1 or WP_029086015.1

7. 3-ketoacyl-CoA thiolase, EC 2.3.1.9
   Acetoacetyl-CoA + CoA → 2 Acetyl-CoA  (cytosol)
   Genes: WP_029086116.1

8. Acetyl-CoA C-acyltransferase (butanoyl-CoA) (r), EC 2.3.1.9
   Acetyl-CoA + Butanoyl-CoA ⇌ 3-Oxohexanoyl-CoA + CoA  (cytosol)
   Genes: WP_029086725.1 or WP_029086998.1

9. 3-hydroxyacyl-CoA dehydrogenase (3-oxohexanoyl-CoA), EC 1.1.1.35
   3-Oxohexanoyl-CoA + H+ + NADH ⇌ (S)-3-Hydroxyhexanoyl-CoA + NAD+  (cytosol)
   Genes: WP_029086011.1

10. 3-hydroxyacyl-CoA dehydratase (3-hydroxyhexanoyl-CoA), EC 4.2.1.74
   (S)-3-Hydroxyhexanoyl-CoA ⇌ H2O + Trans-Hex-2-enoyl-CoA  (cytosol)
   Genes: WP_029085830.1 or WP_029086020.1 or WP_029086682.1 or WP_029087476.1 or WP_051257251.1

11. Acyl-CoA dehydrogenase (hexanoyl-CoA), EC 1.3.99.3
   FAD + Hexanoyl-CoA (n-C6:0CoA) ⇌ FADH2 + Trans-Hex-2-enoyl-CoA  (cytosol)
   Genes: WP_029085829.1 or WP_029086169.1 or WP_029086170.1 or WP_029086519.1 or WP_029086520.1 or WP_029086910.1 or WP_029087662.1

12. 3-hydroxyacyl-CoA dehydrogenase (3-oxohexanoyl-CoA), EC 1.1.1.35
   (S)-3-Hydroxyhexanoyl-CoA + NAD+ → 3-Oxohexanoyl-CoA + H+ + NADH  (cytosol)
   Genes: WP_029086015.1

13. Acetyl-CoA C-acyltransferase (hexanoyl-CoA) (r), EC 2.3.1.9
   Acetyl-CoA + Hexanoyl-CoA (n-C6:0CoA) ⇌ 3-Oxooctanoyl-CoA + CoA  (cytosol)
   Genes: WP_029086998.1

14. 3-hydroxyacyl-CoA dehydrogenase (3-oxooctanoyl-CoA), EC 1.1.1.35
   3-Oxooctanoyl-CoA + H+ + NADH ⇌ (S)-3-Hydroxyoctanoyl-CoA + NAD+  (cytosol)
   Genes: WP_029086011.1

15. 3-hydroxyacyl-CoA dehydratase (3-hydroxyoctanoyl-CoA), EC 4.2.1.74
   (S)-3-Hydroxyoctanoyl-CoA ⇌ H2O + Trans-Oct-2-enoyl-CoA  (cytosol)
   Genes: WP_029085830.1 or WP_029086020.1 or WP_029086682.1 or WP_029087476.1 or WP_051257251.1

16. Acyl-CoA dehydrogenase (octanoyl-CoA), EC 1.3.99.3
   FAD + Octanoyl-CoA (n-C8:0CoA) ⇌ FADH2 + Trans-Oct-2-enoyl-CoA  (cytosol)
   Genes: WP_029085829.1 or WP_029086169.1 or WP_029086170.1 or WP_029086519.1 or WP_029086520.1 or WP_029086910.1

17. 3-hydroxyacyl-CoA dehydrogenase (3-oxooctanoyl-CoA), EC 1.1.1.35
   (S)-3-Hydroxyoctanoyl-CoA + NAD+ → 3-Oxooctanoyl-CoA + H+ + NADH  (cytosol)
   Genes: WP_029086015.1

18. Acetyl-CoA C-acyltransferase (octanoyl-CoA) (r), EC 2.3.1.9
   Acetyl-CoA + Octanoyl-CoA (n-C8:0CoA) ⇌ 3-Oxodecanoyl-CoA + CoA  (cytosol)
   Genes: WP_029086998.1

19. 3-hydroxyacyl-CoA dehydrogenase (3-oxodecanoyl-CoA), EC 1.1.1.35
   3-Oxodecanoyl-CoA + H+ + NADH ⇌ (S)-3-Hydroxydecanoyl-CoA + NAD+  (cytosol)
   Genes: WP_029086011.1

20. 3-hydroxyacyl-CoA dehydratase (3-hydroxydecanoyl-CoA), EC 4.2.1.74
   (S)-3-Hydroxydecanoyl-CoA ⇌ Trans-Dec-2-enoyl-CoA + H2O  (cytosol)
   Genes: WP_029085830.1 or WP_029086020.1 or WP_029086682.1 or WP_029087476.1 or WP_051257251.1

21. Acyl-CoA dehydrogenase (decanoyl-CoA), EC 1.3.99.3
   Decanoyl-CoA (n-C10:0CoA) + FAD ⇌ Trans-Dec-2-enoyl-CoA + FADH2  (cytosol)
   Genes: WP_029085829.1 or WP_029086169.1 or WP_029086170.1 or WP_029086519.1 or WP_029086520.1 or WP_029086910.1

22. 3-hydroxyacyl-CoA dehydrogenase (3-oxodecanoyl-CoA), EC 1.1.1.35
   (S)-3-Hydroxydecanoyl-CoA + NAD+ → 3-Oxodecanoyl-CoA + H+ + NADH  (cytosol)
   Genes: WP_029086015.1

23. Acetyl-CoA C-acyltransferase (dodecanoyl-CoA) (r), EC 2.3.1.9
   Acetyl-CoA + Dodecanoyl-CoA (n-C12:0CoA) ⇌ 3-Oxotetradecanoyl-CoA + CoA  (cytosol)
   Genes: WP_029086998.1

24. 3-hydroxyacyl-CoA dehydrogenase (3-oxotetradecanoyl-CoA), EC 1.1.1.35
   3-Oxotetradecanoyl-CoA + H+ + NADH ⇌ (S)-3-Hydroxytetradecanoyl-CoA + NAD+  (cytosol)
   Genes: WP_029086011.1

25. 3-hydroxyacyl-CoA dehydratase (3-hydroxytetradecanoyl-CoA), EC 4.2.1.74
   (S)-3-Hydroxytetradecanoyl-CoA ⇌ H2O + Trans-Tetradec-2-enoyl-CoA  (cytosol)
   Genes: WP_029085830.1 or WP_029086020.1 or WP_029086682.1 or WP_029087476.1 or WP_051257251.1

26. Acyl-CoA dehydrogenase (tetradecanoyl-CoA), EC 1.3.99.3
   FAD + Tetradecanoyl-CoA (n-C14:0CoA) ⇌ FADH2 + Trans-Tetradec-2-enoyl-CoA  (cytosol)
   Genes: WP_029085829.1 or WP_029086169.1 or WP_029086170.1 or WP_029086519.1 or WP_029086520.1 or WP_029086910.1

27. 3-cis-2-trans-enoyl-CoA isomerase, EC 5.3.3.8
   Tetradecenoyl-CoA (n-C14:1CoA) ⇌ Trans-Tetradec-2-enoyl-CoA  (cytosol)
   Genes: WP_029085830.1 or WP_029086020.1 or WP_029087476.1 or WP_051257251.1

28. 3-hydroxyacyl-CoA dehydrogenase (3-oxotetradecanoyl-CoA), EC 1.1.1.35
   (S)-3-Hydroxytetradecanoyl-CoA + NAD+ → 3-Oxotetradecanoyl-CoA + H+ + NADH  (cytosol)
   Genes: WP_029086015.1

29. Acetyl-CoA C-acyltransferase (tetradecanoyl-CoA) (r), EC 2.3.1.9
   Acetyl-CoA + Tetradecanoyl-CoA (n-C14:0CoA) ⇌ 3-Oxohexadecanoyl-CoA + CoA  (cytosol)
   Genes: WP_029086998.1

30. 3-hydroxyacyl-CoA dehydrogenase (3-oxohexadecanoyl-CoA), EC 1.1.1.35
   3-Oxohexadecanoyl-CoA + H+ + NADH ⇌ (S)-3-Hydroxyhexadecanoyl-CoA + NAD+  (cytosol)
   Genes: WP_029086011.1

31. 3-hydroxyacyl-CoA dehydratase (3-hydroxyhexadecanoyl-CoA), EC 4.2.1.74
   (S)-3-Hydroxyhexadecanoyl-CoA ⇌ H2O + Trans-Hexadec-2-enoyl-CoA  (cytosol)
   Genes: WP_029085830.1 or WP_029086020.1 or WP_029086682.1 or WP_029087476.1 or WP_051257251.1

32. Acyl-CoA dehydrogenase (hexadecanoyl-CoA), EC 1.3.99.3
   FAD + Palmitoyl-CoA (n-C16:0CoA) ⇌ FADH2 + Trans-Hexadec-2-enoyl-CoA  (cytosol)
   Genes: WP_029085829.1 or WP_029086169.1 or WP_029086170.1 or WP_029086519.1 or WP_029086520.1 or WP_029086910.1

33. 3-cis-2-trans-enoyl-CoA isomerase, EC 5.3.3.8
   Hexadecenoyl-CoA (n-C16:1CoA) ⇌ Trans-Hexadec-2-enoyl-CoA  (cytosol)
   Genes: WP_029085830.1 or WP_029086020.1 or WP_029087476.1 or WP_051257251.1

34. 3-hydroxyacyl-CoA dehydrogenase (3-oxohexadecanoyl-CoA), EC 1.1.1.35
   (S)-3-Hydroxyhexadecanoyl-CoA + NAD+ → 3-Oxohexadecanoyl-CoA + H+ + NADH  (cytosol)
   Genes: WP_029086015.1

35. Acetyl-CoA carboxylase, EC 6.4.1.2
   Acetyl-CoA + ATP + Bicarbonate → ADP + H+ + Malonyl-CoA + Phosphate  (cytosol)
   Genes: WP_029085757.1 and WP_029086822.1 and WP_029087570.1 and WP_029087571.1

36. Malonyl-CoA-ACP transacylase, EC 2.3.1.86
   Acyl carrier protein + Malonyl-CoA ⇌ CoA + Malonyl-[acyl-carrier protein]  (cytosol)
   Genes: WP_029087321.1 or (WP_029087321.1 and WP_029087323.1)

37. Fatty acid biosynthesis (n-C12:0)
   Acetoacetyl-ACP + 14 H+ + 4 Malonyl-[acyl-carrier protein] + 10 NADPH → 4 Acyl carrier protein + 4 CO2 + Dodecanoyl-ACP (n-C12:0ACP) + 5 H2O + 10 NADP+  (cytosol)
   Genes: (WP_029085936.1 and WP_029085937.1 and WP_029086458.1 and WP_029087322.1) or (WP_029085936.1 and WP_029086458.1 and WP_029087322.1 and WP_029087324.1)

38. Acetyl-CoA ACP transacylase, EC 2.3.1.86
   Acyl carrier protein + Acetyl-CoA ⇌ Acetyl-ACP + CoA  (cytosol)
   Genes: WP_029085937.1 or WP_029087028.1 or WP_029087324.1 or WP_029087560.1 or (WP_029087028.1 and WP_029087323.1)

39. Beta-ketoacyl-ACP synthase, EC 2.3.1.86
   Acetyl-ACP + H+ + Malonyl-[acyl-carrier protein] → Acyl carrier protein + Acetoacetyl-ACP + CO2  (cytosol)
   Genes: WP_029085937.1 or WP_029087028.1 or WP_029087324.1 or WP_029087560.1

40. Fatty acid biosynthesis (n-C14:0)
   Acetoacetyl-ACP + 17 H+ + 5 Malonyl-[acyl-carrier protein] + 12 NADPH → 5 Acyl carrier protein + 5 CO2 + 6 H2O + Myristoyl-ACP (n-C14:0ACP) + 12 NADP+  (cytosol)
   Genes: (WP_029085936.1 and WP_029085937.1 and WP_029086458.1 and WP_029087322.1) or (WP_029085936.1 and WP_029086458.1 and WP_029087322.1 and WP_029087324.1)

41. Fatty acid biosynthesis (n-C16:0)
   Acetoacetyl-ACP + 20 H+ + 6 Malonyl-[acyl-carrier protein] + 14 NADPH → 6 Acyl carrier protein + 6 CO2 + 7 H2O + 14 NADP+ + Palmitoyl-ACP (n-C16:0ACP)  (cytosol)
   Genes: (WP_029085936.1 and WP_029085937.1 and WP_029086458.1 and WP_029087322.1) or (WP_029085936.1 and WP_029086458.1 and WP_029087322.1 and WP_029087324.1)

42. 3-hydroxy-myristoyl-ACP synthesis
   Dodecanoyl-ACP (n-C12:0ACP) + 2 H+ + Malonyl-[acyl-carrier protein] + NADPH → (R)-3-Hydroxytetradecanoyl-[acyl-carrier protein] + Acyl carrier protein + CO2 + NADP+  (cytosol)
   Genes: (WP_029085937.1 and WP_029087322.1) or (WP_029087322.1 and WP_029087324.1)

43. Beta-ketoacyl-ACP synthase (2), EC 2.3.1.180
   Acetyl-CoA + H+ + Malonyl-[acyl-carrier protein] → Acetoacetyl-ACP + CO2 + CoA  (cytosol)
   Genes: WP_029087028.1 or WP_029087324.1 or WP_029087560.1

44. Malonyl-ACP decarboxylase, EC 4.1.1.87
   H+ + Malonyl-[acyl-carrier protein] → Acetyl-ACP + CO2  (cytosol)
   Genes: WP_029085937.1 or WP_029087028.1 or WP_029087324.1 or WP_029087560.1

45. Acyl-CoA dehydrogenase (dodecanoyl-CoA), EC 1.3.99.3
   Dodecanoyl-CoA (n-C12:0CoA) + FAD → Trans-Dodec-2-enoyl-CoA + FADH2  (cytosol)
   Genes: WP_029085829.1 or WP_029086169.1 or WP_029086170.1 or WP_029086519.1 or WP_029086520.1 or WP_029086910.1

46. 3-hydroxyacyl-CoA dehydratase (3-hydroxydodecanoyl-CoA), EC 4.2.1.74
   (S)-3-Hydroxydodecanoyl-CoA ⇌ Trans-Dodec-2-enoyl-CoA + H2O  (cytosol)
   Genes: WP_029085830.1 or WP_029086020.1 or WP_029086682.1 or WP_029087476.1 or WP_051257251.1

47. Acyl-CoA dehydrogenase (octadecanoyl-CoA)
   FAD + Stearoyl-CoA (n-C18:0CoA) ⇌ FADH2 + Trans-Octadec-2-enoyl-CoA  (cytosol)
   Genes: WP_029085829.1 or WP_029086169.1 or WP_029086170.1 or WP_029086519.1 or WP_029086520.1 or WP_029086910.1

48. 3-cis-2-trans-enoyl-CoA isomerase, EC 5.3.3.8
   Octadecenoyl-CoA (n-C18:1CoA) ⇌ Trans-Octadec-2-enoyl-CoA  (cytosol)
   Genes: WP_029085830.1 or WP_029086020.1 or WP_029087476.1 or WP_051257251.1

49. 3-hydroxyacyl-CoA dehydratase (3-hydroxyoctadecanoyl-CoA), EC 4.2.1.134
   (S)-3-Hydroxyoctadecanoyl-CoA ⇌ H2O + Trans-Octadec-2-enoyl-CoA  (cytosol)
   Genes: WP_029085830.1 or WP_029086020.1 or WP_029087476.1 or WP_051257251.1

50. 3-hydroxyacyl-CoA dehydrogenase (3-oxooctadecanoyl-CoA), peroxisomal, EC 1.1.1.35
   3-Oxooctadecanoyl-CoA + H+ + NADH ⇌ (S)-3-Hydroxyoctadecanoyl-CoA + NAD+  (cytosol)
   Genes: WP_029086011.1

51. Acetyl-CoA C-acyltransferase (decanoyl-CoA) (r), EC 2.3.1.9
   3-Oxododecanoyl-CoA + CoA → Acetyl-CoA + Decanoyl-CoA (n-C10:0CoA)  (cytosol)
   Genes: WP_029086998.1

52. CDP-Diacylglycerol pyrophostatase (Ecoli)
   H2O + 0.02 CDPdiacylglycerol (E coli) → CMP + 2 H+ + 0.02 Phosphatidate (E.coli)  (cytosol)

53. CDP-Diacylglycerol synthetase (Ecoli)
   CTP + H+ + 0.02 Phosphatidate (E.coli) ⇌ Diphosphate + 0.02 CDPdiacylglycerol (E coli)  (cytosol)
   Genes: WP_035303966.1

54. 3-hydroxyacyl-CoA dehydrogenase (3-oxododecanoyl-CoA), EC 1.1.1.35
   3-Oxododecanoyl-CoA + H+ + NADH ⇌ (S)-3-Hydroxydodecanoyl-CoA + NAD+  (cytosol)
   Genes: WP_029086011.1

55. 3-hydroxyacyl-CoA dehydrogenase (3-oxododecanoyl-CoA), EC 1.1.1.35
   (S)-3-Hydroxydodecanoyl-CoA + NAD+ → 3-Oxododecanoyl-CoA + H+ + NADH  (cytosol)
   Genes: WP_029086015.1

Subsystem: Membrane Lipid Metabolism